Tetrahydrofolate biosynthesis in Alishewanella aestuarii B11

Class: Cofactor biosynthesis. Proteins placed by automatic annotation (unreviewed entries).

Sub-pathway: 2-amino-4-hydroxy-6-hydroxymethyl-7,8-dihydropteridine diphosphate from 7,8-dihydroneopterin triphosphate
Step 3 of 4: dihydroneopterin aldolase (EC 4.1.2.25); 7,8-dihydroneopterin epimerase (EC 5.1.99.8). Genes: AEST_23150 (J1Q2A3)
  7,8-dihydroneopterin = 6-hydroxymethyl-7,8-dihydropterin + glycolaldehyde [RHEA:10540]
  7,8-dihydroneopterin = 7,8-dihydromonapterin [RHEA:45328]

Sub-pathway: 7,8-dihydrofolate from 2-amino-4-hydroxy-6-hydroxymethyl-7,8-dihydropteridine diphosphate and 4-aminobenzoate
Step 1 of 2: dihydropteroate synthase (EC 2.5.1.15). Genes: AEST_19600 (J1Q1F2)
  (7,8-dihydropterin-6-yl)methyl diphosphate + 4-aminobenzoate = 7,8-dihydropteroate + diphosphate [RHEA:19949]
Step 2 of 2: tetrahydrofolate synthase (EC 6.3.2.17); dihydrofolate synthase (EC 6.3.2.12). Genes: AEST_10020 (J1QKQ3)
  (6S)-5,6,7,8-tetrahydrofolyl-(gamma-L-Glu)(n) + L-glutamate + ATP = (6S)-5,6,7,8-tetrahydrofolyl-(gamma-L-Glu)(n+1) + ADP + phosphate + H(+) [RHEA:10580]
  7,8-dihydropteroate + L-glutamate + ATP = 7,8-dihydrofolate + ADP + phosphate + H(+) [RHEA:23584]
  (6R)-5,10-methylenetetrahydrofolyl-(gamma-L-Glu)(n) + L-glutamate + ATP = (6R)-5,10-methylenetetrahydrofolyl-(gamma-L-Glu)(n+1) + ADP + phosphate + H(+) [RHEA:51912]
  10-formyltetrahydrofolyl-(gamma-L-Glu)(n) + L-glutamate + ATP = 10-formyltetrahydrofolyl-(gamma-L-Glu)(n+1) + ADP + phosphate + H(+) [RHEA:51904]

Sub-pathway: 5,6,7,8-tetrahydrofolate from 7,8-dihydrofolate
Step 1 of 1: dihydrofolate reductase (EC 1.5.1.3). Genes: AEST_23670 (J2IC37)
  (6S)-5,6,7,8-tetrahydrofolate + NADP(+) = 7,8-dihydrofolate + NADPH + H(+) [RHEA:15009]

Not placed at a step:
Other members. Genes: AEST_07640 (J1Q5M7), AEST_23140 (J2IDG9)
